Organism: Cellulomonas flavigena DSM 20109. Proteins placed by automatic annotation (unreviewed entries).

Member: cytochrome-c oxidase (EC 7.1.1.9). Genes: Cfla_2081 (D5UFV3)
  4 Fe(II)-[cytochrome c] + O2 + 8 H(+)(in) = 4 Fe(III)-[cytochrome c] + 2 H2O + 4 H(+)(out) [RHEA:11436]

Pathway: oxidative phosphorylation (energy metabolism) in Cellulomonas flavigena DSM 20109.
